Fatty acid biosynthesis in Pseudomonas taeanensis MS-3

Class: Lipid metabolism. Proteins placed by automatic annotation (unreviewed entries).

Member: enoyl-[acyl-carrier-protein] reductase (NADH) (EC 1.3.1.9). Genes: TMS3_0113220 (A0A0A1YL69)
  a 2,3-saturated acyl-[ACP] + NAD(+) = a (2E)-enoyl-[ACP] + NADH + H(+) [RHEA:10240]
Member: 3-hydroxyacyl-[acyl-carrier-protein] dehydratase (EC 4.2.1.59); trans-2-decenoyl-[acyl-carrier-protein] isomerase (EC 5.3.3.14). Genes: fabA (TMS3_0116110, A0A0A1YJ71)
  a (3R)-hydroxyacyl-[ACP] = a (2E)-enoyl-[ACP] + H2O [RHEA:13097]
  (3R)-hydroxydecanoyl-[ACP] = (2E)-decenoyl-[ACP] + H2O [RHEA:41860]
  (2E)-decenoyl-[ACP] = (3Z)-decenoyl-[ACP] [RHEA:23568]
Member: 3-oxoacyl-[acyl-carrier-protein] reductase (EC 1.1.1.100). Genes: fabG (TMS3_0122390, A0A0A1YG49)
  a (3R)-hydroxyacyl-[ACP] + NADP(+) = a 3-oxoacyl-[ACP] + NADPH + H(+) [RHEA:17397]
Member: beta-ketoacyl-[acyl-carrier-protein] synthase I (EC 2.3.1.41). Genes: TMS3_0116115 (A0A0A1YK33)
  a fatty acyl-[ACP] + malonyl-[ACP] + H(+) = a 3-oxoacyl-[ACP] + holo-[ACP] + CO2 [RHEA:22836]
  (3Z)-decenoyl-[ACP] + malonyl-[ACP] + H(+) = 3-oxo-(5Z)-dodecenoyl-[ACP] + holo-[ACP] + CO2 [RHEA:54940]
Member: beta-ketoacyl-[acyl-carrier-protein] synthase I (EC 2.3.1.41); beta-ketoacyl-[acyl-carrier-protein] synthase II (EC 2.3.1.179). Genes: TMS3_0122400 (A0A0A1YE44)
  a fatty acyl-[ACP] + malonyl-[ACP] + H(+) = a 3-oxoacyl-[ACP] + holo-[ACP] + CO2 [RHEA:22836]
  (9Z)-hexadecenoyl-[ACP] + malonyl-[ACP] + H(+) = 3-oxo-(11Z)-octadecenoyl-[ACP] + holo-[ACP] + CO2 [RHEA:55040]
Other members. Genes: acpP (TMS3_0122395, A0A0A1YH66), TMS3_0105495 (A0A0A1YQA9), TMS3_0106210 (A0A0A1YQI6), TMS3_0105480 (A0A0A1YQJ7)
